A KEGG organism pathway
Organism: Galendromus occidentalis (western predatory mite) (Eukaryotes > Animals > other Arthropods > Chelicerates)
Genes are placed on KEGG's reference pathway by orthology. The organism may not use every step.

[Reaction sequence 1]
1. Choline => Choline phosphate. ATP + Choline <=> ADP + Choline phosphate (R01021, EC 2.7.1.32). Catalysed by choline/ethanolamine kinase: 100900761, 100903620.
2. Choline phosphate => CDP-choline. CTP + Choline phosphate <=> Diphosphate + CDP-choline (R01890, EC 2.7.7.15). Catalysed by choline-phosphate cytidylyltransferase: 100900649, 100907181.
3. CDP-choline => Phosphatidylcholine. CDP-choline + 1,2-Diacyl-sn-glycerol <=> CMP + Phosphatidylcholine (R01321, EC 2.7.8.2). Catalysed by choline/ethanolamine phosphotransferase: bbc (100905272).

[Reaction sequence 2]
1. Ethanolamine => Ethanolamine phosphate. ATP + Ethanolamine <=> ADP + Ethanolamine phosphate (R01468, EC 2.7.1.82). Catalysed by ethanolamine kinase: eas (100898933); choline/ethanolamine kinase: 100900761, 100903620.
2. Ethanolamine phosphate => CDP-ethanolamine. CTP + Ethanolamine phosphate <=> Diphosphate + CDP-ethanolamine (R02038, EC 2.7.7.14). Catalysed by ethanolamine-phosphate cytidylyltransferase: Pect (100899791).
3. CDP-ethanolamine => Phosphatidylethanolamine. CDP-ethanolamine + 1,2-Diacyl-sn-glycerol <=> CMP + Phosphatidylethanolamine (R02057, EC 2.7.8.1). Catalysed by ethanolaminephosphotransferase: 100897384; choline/ethanolamine phosphotransferase: bbc.

[Reaction sequence 3 (genes listed for only part of it)]
1. Phosphatidate => CDP-diacylglycerol. CTP + Phosphatidate <=> Diphosphate + CDP-diacylglycerol (R01799, EC 2.7.7.41). Catalysed by phosphatidate cytidylyltransferase: Cds (100904942).
2. CDP-diacylglycerol => Phosphatidylserine. Reaction R01800. No gene is listed for this step.
3. Phosphatidylserine => Phosphatidylethanolamine. Phosphatidylserine <=> Phosphatidylethanolamine + CO2 (R02055, EC 4.1.1.65). Catalysed by phosphatidylserine decarboxylase: Pisd (100898459).

[Further reactions]
  Choline => Acetylcholine. Acetyl-CoA + Choline <=> CoA + Acetylcholine (R01023, EC 2.3.1.6). Catalysed by choline O-acetyltransferase: ChAT (100901842).
  Acetylcholine => Choline. Acetylcholine + H2O <=> Choline + Acetate (R01026, EC 3.1.1.7). Catalysed by acetylcholinesterase: 100897904, 100899046, 100900644, 100900996, 100903121, 100903268, 100904215, 100906245, 100906919, 100908090, 100908822, 108864019, 108864020, 114828105.
  Phosphatidylcholine => Phosphatidate. Phosphatidylcholine + H2O <=> Phosphatidate + Choline (R01310, EC 3.1.4.4). Catalysed by phospholipase D1/2: Pld (100898421); phospholipase D3/4: 100899085.
  Phosphatidate => 1,2-Diacyl-sn-glycerol. Phosphatidate + H2O <=> 1,2-Diacyl-sn-glycerol + Orthophosphate (R02239, EC 3.1.3.4). Catalysed by phospholipid phosphatase: 100905539, 100908337; phosphatidate phosphatase LPIN: 100901315, Lpin (100907432); diacylglycerol diphosphate phosphatase / phosphatidate phosphatase: 100900983.
  1,2-Diacyl-sn-glycerol => Phosphatidate. ATP + 1,2-Diacyl-sn-glycerol <=> ADP + Phosphatidate (R02240, EC 2.7.1.107). Catalysed by diacylglycerol kinase (ATP): 100898584, 100900935.
  Phosphatidylcholine => 1-Acyl-sn-glycero-3-phosphocholine. Phosphatidylcholine + H2O <=> 1-Acyl-sn-glycero-3-phosphocholine + Fatty acid (R01315, EC 3.1.1.4). Catalysed by secretory phospholipase A2: 100898100, 100898289, 100909036, 108864915; calcium-independent phospholipase A2: 100898211, iPLA2-VIA (100898450), 100907119; HRAS-like suppressor 3: 100908451, 100908874.
  1-Acyl-sn-glycero-3-phosphocholine => Phosphatidylcholine. Acyl-CoA + 1-Acyl-sn-glycero-3-phosphocholine <=> CoA + Phosphatidylcholine (R01318, EC 2.3.1.23). Catalysed by lysophosphatidylcholine acyltransferase / lyso-PAF acetyltransferase: LPCAT (100903464); lysophospholipid acyltransferase 5: nes (100899484).
  Phosphatidylcholine => 2-Acyl-sn-glycero-3-phosphocholine. Phosphatidylcholine + H2O <=> 2-Acyl-sn-glycero-3-phosphocholine + Fatty acid (R01316, EC 3.1.1.32). Catalysed by HRAS-like suppressor 3: 100908451, 100908874.
  1-Acyl-sn-glycero-3-phosphocholine => sn-Glycero-3-phosphocholine. 1-Acyl-sn-glycero-3-phosphocholine + H2O <=> sn-Glycero-3-phosphocholine + Fatty acid (R02746, EC 3.1.1.5). Catalysed by lysophospholipid hydrolase: sws (100901906).
  sn-Glycero-3-phosphocholine => sn-Glycerol 3-phosphate + Choline. sn-Glycero-3-phosphocholine + H2O <=> Choline + sn-Glycerol 3-phosphate (R01030, EC 3.1.4.2). Catalysed by glycerophosphocholine phosphodiesterase GPCPD1: 100909213.
  sn-Glycerol 3-phosphate <=> Glycerone phosphate. sn-Glycerol 3-phosphate + NAD+ <=> Glycerone phosphate + NADH + H+ (R00842, EC 1.1.1.8). Catalysed by glycerol-3-phosphate dehydrogenase (NAD+): Gpdh1 (100908332).
  1-Acyl-sn-glycerol 3-phosphate => Phosphatidate. Phosphatidate + CoA <=> 1-Acyl-sn-glycerol 3-phosphate + Acyl-CoA (R02241, EC 2.3.1.51). Catalysed by lysophosphatidate acyltransferase: 100906142; lysophospholipid acyltransferase 1/2: 100902235, 108864292; lysophosphatidic acid acyltransferase / lysophosphatidylinositol acyltransferase: 100901044; lysophosphatidiate acyltransferase: 100901055, 100905956.
  sn-Glycerol 3-phosphate <=> Glycerone phosphate. sn-Glycerol 3-phosphate + FAD <=> Glycerone phosphate + FADH2 (R00848, EC 1.1.5.3). Catalysed by glycerol-3-phosphate dehydrogenase: Gpo1 (100899311).
  sn-Glycerol 3-phosphate => 1-Acyl-sn-glycerol 3-phosphate. sn-Glycerol 3-phosphate + Acyl-CoA <=> 1-Acyl-sn-glycerol 3-phosphate + CoA (R00851, EC 2.3.1.15). Catalysed by glycerol-3-phosphate O-acyltransferase 1/2: 100904689; glycerol-3-phosphate O-acyltransferase 3/4: Gpat4 (100907403).
  Phosphatidylcholine => Phosphatidylserine. Phosphatidylcholine + L-Serine <=> Phosphatidylserine + Choline (R07377). Catalysed by phosphatidylserine synthase 1: 100898983, 100899105.
  Phosphatidylserine => 2-Acyl-sn-glycero-3-phosphoserine. Phosphatidylserine + H2O <=> 2-Acyl-sn-glycero-3-phosphoserine + Fatty acid (R04034, EC 3.1.1.32). Catalysed by HRAS-like suppressor 3: 100908451, 100908874.
  2-Acyl-sn-glycero-3-phosphocholine => sn-Glycero-3-phosphocholine. 2-Acyl-sn-glycero-3-phosphocholine + H2O <=> sn-Glycero-3-phosphocholine + Fatty acid (R02747, EC 3.1.1.5). Catalysed by lysophospholipase II: Apt1 (100899928); lysophospholipid hydrolase: sws.
  Phosphatidylethanolamine => Phosphatidate. Phosphatidylethanolamine + H2O <=> Ethanolamine + Phosphatidate (R02051, EC 3.1.4.4). Catalysed by phospholipase D1/2: Pld; phospholipase D3/4: 100899085.
  Phosphatidylethanolamine => Ethanolamine phosphate + 1,2-Diacyl-sn-glycerol. Phosphatidylethanolamine + H2O <=> 1,2-Diacyl-sn-glycerol + Ethanolamine phosphate (R02052, EC 3.1.4.62). Catalysed by sphingomyelin synthase / ceramide phosphoethanolamine synthase / phosphatidylethanolamine phospholipase C: 100900881; ceramide phosphoethanolamine synthase / phosphatidylethanolamine phospholipase C: SMSr (100907679).
  Ethanolamine phosphate => Acetaldehyde. Ethanolamine phosphate + H2O <=> Acetaldehyde + Ammonia + Orthophosphate (R00748, EC 4.2.3.2). Catalysed by ethanolamine-phosphate phospho-lyase: 100907492.
  Phosphatidylethanolamine => 1-Acyl-sn-glycero-3-phosphoethanolamine. Phosphatidylethanolamine + H2O <=> 1-Acyl-sn-glycero-3-phosphoethanolamine + Fatty acid (R02053, EC 3.1.1.4). Catalysed by secretory phospholipase A2: 100898100, 100898289, 100909036, 108864915; calcium-independent phospholipase A2: 100898211, iPLA2-VIA, 100907119; HRAS-like suppressor 3: 100908451, 100908874.
  1-Acyl-sn-glycero-3-phosphoethanolamine => sn-Glycero-3-phosphoethanolamine. 1-Acyl-sn-glycero-3-phosphoethanolamine + H2O <=> Fatty acid + sn-Glycero-3-phosphoethanolamine (R03416, EC 3.1.1.5). Catalysed by lysophospholipid hydrolase: sws.
  sn-Glycero-3-phosphoethanolamine => Ethanolamine + sn-Glycerol 3-phosphate. sn-Glycero-3-phosphoethanolamine + H2O <=> Ethanolamine + sn-Glycerol 3-phosphate (R01470, EC 3.1.4.2). Catalysed by glycerophosphocholine phosphodiesterase GPCPD1: 100909213.
  1-Acyl-sn-glycero-3-phosphoethanolamine => Phosphatidylethanolamine. Phosphatidylethanolamine + CoA <=> 1-Acyl-sn-glycero-3-phosphoethanolamine + Acyl-CoA (R04480, EC 2.3.1.23). Catalysed by lysophospholipid acyltransferase 5: nes; lysophospholipid acyltransferase 1/2: 100902235, 108864292.
  Phosphatidylethanolamine => 2-Acyl-sn-glycero-3-phosphoethanolamine. Phosphatidylethanolamine + H2O <=> 2-Acyl-sn-glycero-3-phosphoethanolamine + Fatty acid (R02054, EC 3.1.1.32). Catalysed by HRAS-like suppressor 3: 100908451, 100908874.
  2-Acyl-sn-glycero-3-phosphoethanolamine => sn-Glycero-3-phosphoethanolamine. 2-Acyl-sn-glycero-3-phosphoethanolamine + H2O <=> Fatty acid + sn-Glycero-3-phosphoethanolamine (R03417, EC 3.1.1.5). Catalysed by lysophospholipase II: Apt1; lysophospholipid hydrolase: sws.
  CDP-diacylglycerol => Phosphatidylglycerophosphate. CDP-diacylglycerol + sn-Glycerol 3-phosphate <=> CMP + Phosphatidylglycerophosphate (R01801, EC 2.7.8.5). Catalysed by CDP-diacylglycerol---glycerol-3-phosphate 3-phosphatidyltransferase: 100906305, 100906740.
  CDP-diacylglycerol + Phosphatidylglycerol => Cardiolipin. Phosphatidylglycerol + CDP-diacylglycerol <=> Cardiolipin + CMP (R02030, EC 2.7.8.41). Catalysed by cardiolipin synthase (CMP-forming): CLS (100908204).
  Monolysocardiolipin => Cardiolipin. Acyl-CoA + Monolysocardiolipin <=> CoA + Cardiolipin (R09037, EC 2.3.1.-). Catalysed by monolysocardiolipin acyltransferase: Taz (100899975).
  CDP-diacylglycerol => 1-Phosphatidyl-D-myo-inositol. CDP-diacylglycerol + myo-Inositol <=> CMP + 1-Phosphatidyl-D-myo-inositol (R01802, EC 2.7.8.11). Catalysed by CDP-diacylglycerol--inositol 3-phosphatidyltransferase: Pis (100898106).
  1-Acylglycerophosphoinositol => 1-Phosphatidyl-D-myo-inositol. Acyl-CoA + 1-Acylglycerophosphoinositol <=> CoA + 1-Phosphatidyl-D-myo-inositol (R09034, EC 2.3.1.-). Catalysed by lysophospholipid acyltransferase 7: 100908182, 100908279; lysophosphatidic acid acyltransferase / lysophosphatidylinositol acyltransferase: 100901044.
  1-Acyl-sn-glycero-3-phosphoserine => Phosphatidylserine. Acyl-CoA + 1-Acyl-sn-glycero-3-phosphoserine <=> CoA + Phosphatidylserine (R09035, EC 2.3.1.-). Catalysed by lysophospholipid acyltransferase 5: nes; lysophospholipid acyltransferase 1/2: 100902235, 108864292.
  1-Acyl-sn-glycero-3-phosphoglycerol => Phosphatidylglycerol. Acyl-CoA + 1-Acyl-sn-glycero-3-phosphoglycerol <=> CoA + Phosphatidylglycerol (R09036, EC 2.3.1.-). Catalysed by lysophosphatidylcholine acyltransferase / lyso-PAF acetyltransferase: LPCAT; lysophosphatidylglycerol acyltransferase 1: 100897453.

Name of this pathway: Glycerophospholipid metabolism - Galendromus occidentalis (western predatory mite)
KEGG pathway goe00564
Class: Metabolism > Lipid metabolism

[Modules complete in this genome]
  Phosphatidylcholine (PC) biosynthesis, choline => PC (M00090)
  Phosphatidylethanolamine (PE) biosynthesis, ethanolamine => PE (M00092)
